Pathway: Homologous recombination - Aliivibrio salmonicida
KEGG pathway vsa03440
Organism: Aliivibrio salmonicida (Prokaryotes > Bacteria > other Gammaproteobacteria > Aliivibrio)
Derived from the reference map by orthology, which does not show that the pathway is active here.
Class: Genetic Information Processing > Replication and repair

[Genes]
  pnp (VSAL_I0602): polyribonucleotide nucleotidyltransferase [K00962; EC 2.7.7.8]
  ruvC (VSAL_I1887): crossover junction endodeoxyribonuclease RuvC [K01159; EC 3.1.21.10]
  dnaB (VSAL_I0382): replicative DNA helicase [K02314; EC 5.6.2.3]
  dnaG (VSAL_I2696): DNA primase [K02316; EC 2.7.7.101]
  polA (VSAL_I0227): DNA polymerase I [K02335; EC 2.7.7.7]
  dnaE (VSAL_I2412): DNA polymerase III, alpha chain [K02337; EC 2.7.7.7]
  dnaN (VSAL_I0010): DNA polymerase III subunit beta-subunit [K02338; EC 2.7.7.7]
  holC (VSAL_I0525): DNA polymerase III, chi subunit [K02339; EC 2.7.7.7]
  holA (VSAL_I0988): DNA polymerase III, delta subunit [K02340; EC 2.7.7.7]
  VSAL_I2246: putative DNA polymerase III, delta' subunit [K02341; EC 2.7.7.7]
  VSAL_I0099: putative exonuclease [K02342; EC 2.7.7.7]
  dnaQ (VSAL_I2398): DNA polymerase III, epsilon chain [K02342; EC 2.7.7.7]
  VSAL_I2832: putative exonuclease [K02342; EC 2.7.7.7]
  VSAL_II0222: exonuclease [K02342; EC 2.7.7.7]
  dnaX (VSAL_I1085): DNA polymerase III subunit tau [K02343; EC 2.7.7.7]
  VSAL_I0611: DNA polymerase III, psi subunit [K02344; EC 2.7.7.7]
  priB (VSAL_I2765): primosomal replication protein N [K02686]
  ssb (VSAL_I0461): single-strand DNA-binding protein [K03111]
  topB (VSAL_I2155): DNA topoisomerase III [K03169; EC 5.6.2.1]
  sbcC (VSAL_I1333): DNA repair protein SbcC/Rad50 [K03546]
  sbcD (VSAL_I1332): DNA repair protein SbcD/Mre11 [K03547]
  ruvA (VSAL_I1888): holliday junction DNA helicase RuvA [K03550]
  ruvB (VSAL_I1889): holliday junction ATP-dependent DNA helicase RuvB [K03551; EC 5.6.2.4]
  recA (VSAL_I0634): recombination protein RecA [K03553]
  recD (VSAL_I0682): exodeoxyribonuclease V alpha chain [K03581; EC 3.1.11.5]
  recB (VSAL_I0681): exodeoxyribonuclease V beta chain [K03582; EC 3.1.11.5]
  recC (VSAL_I0680): exodeoxyribonuclease V gamma chain [K03583; EC 3.1.11.5]
  recO (VSAL_I2523): DNA repair protein RecO (recombination protein O) [K03584]
  recF (VSAL_I0011): DNA replication and repair protein RecF [K03629]
  recN (VSAL_I2475): DNA repair protein RecN (Recombination protein N) [K03631]
  recQ (VSAL_I0224): ATP-dependent DNA helicase RecQ [K03654; EC 5.6.2.4]
  recQ (VSAL_II0011): putative ATP-dependent DNA helicase [K03654; EC 5.6.2.4]
  recG (VSAL_I2910): ATP-dependent DNA helicase RecG [K03655; EC 5.6.2.4]
  uvrD (VSAL_I0222): DNA helicase II UvrD [K03657; EC 5.6.2.4]
  priA (VSAL_I2743): primosomal protein N' [K04066; EC 5.6.2.4]
  recR (VSAL_I1087): recombination protein RecR [K06187]
  recJ (VSAL_I0564): single-stranded-DNA-specific exonuclease [K07462; EC 3.1.-.-]
